A KEGG organism pathway
Organism: Nitrosospira lacus (Prokaryotes > Bacteria > Betaproteobacteria > Nitrosospira)
The steps and any description are KEGG's general ones. This genome's genes are matched to them by orthology.

[Genes]
* EBAPG3_012655: ribonuclease E/G [K08300; EC 3.1.26.12]
* EBAPG3_007720: phosphopyruvate hydratase [K01689; EC 4.2.1.11]
* pnp (EBAPG3_003600): polyribonucleotide nucleotidyltransferase [K00962; EC 2.7.7.8]
* EBAPG3_003165: RNA helicase [K11927; EC 5.6.2.7]
* EBAPG3_003640: RNA helicase [K11927; EC 5.6.2.7]
* rnr (EBAPG3_006970): ribonuclease R [K12573; EC 3.1.13.1]
* recQ (EBAPG3_003860): DNA helicase RecQ [K03654; EC 5.6.2.4]
* EBAPG3_013435: transcription termination factor Rho [K03628]
* EBAPG3_014315: molecular chaperone DnaK [K04043]
* groL (EBAPG3_000105): molecular chaperone GroEL [K04077; EC 5.6.1.7]
* EBAPG3_004265: RNA-binding protein Hfq [K03666]
* EBAPG3_008610: hypothetical protein [K03666]
* ppk1 (EBAPG3_004015): RNA degradosome polyphosphate kinase [K00937; EC 2.7.4.1]
* ppk2 (EBAPG3_010165): polyphosphate kinase 2 [K22468; EC 2.7.4.34]
* EBAPG3_006615: polynucleotide adenylyltransferase PcnB [K00970; EC 2.7.7.19]

Name of this pathway: RNA degradation - Nitrosospira lacus
KEGG pathway nlc03018
Class: Genetic Information Processing > Folding, sorting and degradation

The correct processing, quality control and turnover of cellular RNA molecules are critical to many aspects in the expression of genetic information. In eukaryotes, two major pathways of mRNA decay exist and both pathways are initiated by poly(A) shortening of the mRNA. In the 5' to 3' pathway, this is followed by decapping which then permits the 5' to 3' exonucleolytic degradation of transcripts. In the 3' to 5' pathway, the exosome, a large multisubunit complex, plays a key role. The exosome exists in archaeal cells, too. In bacteria, endoribonuclease E, a key enzyme involved in RNA decay and processing, organizes a protein complex called degradosome. RNase E or R interacts with the phosphate-dependent exoribonuclease polynucleotide phosphorylase, DEAD-box helicases, and additional factors in the RNA-degrading complex.
